Organism: Manihot esculenta. PlantSEED functional roles with their genes and reactions; genes were assigned by protein similarity to curated Arabidopsis enzymes.

Pyruvate,phosphate dikinase (EC 2.7.9.1)
  genes: cassava4.1_001568m
  ATP + Phosphate + Pyruvate <=> PPi + AMP + Phosphoenolpyruvate + H+
Phosphoenolpyruvate carboxylase (EC 4.1.1.31)
  genes: cassava4.1_003801m, cassava4.1_028901m, cassava4.1_000725m, cassava4.1_001050m, cassava4.1_001045m, cassava4.1_001047m
  Phosphoenolpyruvate + H2CO3 => Phosphate + Oxaloacetate
Citrate synthase (si) (EC 2.3.3.1)
  genes: cassava4.1_005825m, cassava4.1_005823m, cassava4.1_006853m, cassava4.1_012522m
  CoA + H+ + Citrate <=> H2O + Acetyl-CoA + Oxaloacetate
Aspartate aminotransferase (EC 2.6.1.1)
  genes: cassava4.1_008844m, cassava4.1_022847m, cassava4.1_008470m, cassava4.1_009876m, cassava4.1_007709m, cassava4.1_007094m, cassava4.1_006601m
  2-Oxoglutarate + L-Tyrosine <=> L-Glutamate + p-hydroxyphenylpyruvate
  2-Oxoglutarate + L-Phenylalanine <=> L-Glutamate + Phenylpyruvate
  2-Oxoglutarate + L-Aspartate <=> L-Glutamate + Oxaloacetate
Glutamate synthase [NADH] (EC 1.4.1.14)
  genes: cassava4.1_000038m, cassava4.1_000040m
  NAD + 2 L-Glutamate <=> NADH + 2-Oxoglutarate + L-Glutamine + H+
Asparagine synthetase [glutamine-hydrolyzing] (EC 6.3.5.4)
  genes: cassava4.1_004530m, cassava4.1_004206m
  H2O + ATP + L-Aspartate + L-Glutamine <=> PPi + AMP + L-Glutamate + H+ + L-Asparagine
NADP-specific glutamate dehydrogenase (EC 1.4.1.4)
  genes: cassava4.1_003494m
  H2O + NADP + L-Glutamate <=> NADPH + NH3 + 2-Oxoglutarate + H+
Ornithine aminotransferase (EC 2.6.1.13)
  genes: cassava4.1_006859m
  2-Oxoglutarate + Ornithine <=> L-Glutamate + L-Glutamate5-semialdehyde
Glutamine synthetase type II, eukaryotic (EC 6.3.1.2)
  genes: cassava4.1_010597m, cassava4.1_010581m, cassava4.1_008086m, cassava4.1_008019m
  ATP + NH3 + L-Glutamate <=> ADP + Phosphate + L-Glutamine + H+
Arginase (EC 3.5.3.1)
  genes: cassava4.1_011323m, cassava4.1_011300m
  H2O + L-Arginine => Ornithine + Urea
Aconitate hydratase (EC 4.2.1.3)
  genes: cassava4.1_001348m, cassava4.1_033921m, cassava4.1_000903m, cassava4.1_000908m
  D-threo-Isocitric acid <=> H2O + cis-Aconitate
  Citrate <=> H2O + cis-Aconitate
L-3-cyanoalanine synthase (EC 4.4.1.9)
  genes: cassava4.1_009789m, cassava4.1_010021m
  L-Cysteine + HCN => H+ + H2S + L-3-Cyanoalanine
Cyanoalanine nitrilase (EC 3.5.5.4)
  genes: cassava4.1_008964m, cassava4.1_010906m, cassava4.1_009445m
  2 H2O + L-3-Cyanoalanine <=> NH3 + L-Aspartate
Isocitrate dehydrogenase [NADP] (EC 1.1.1.42)
  genes: cassava4.1_008545m, cassava4.1_008604m, cassava4.1_009195m, cassava4.1_007405m
  NADP + D-threo-Isocitric acid <=> NADPH + CO2 + 2-Oxoglutarate
Ferredoxin-dependent glutamate synthase (EC 1.4.7.1)
  genes: cassava4.1_000214m
  2 L-Glutamate + 2 Oxidized-ferredoxins <=> 2-Oxoglutarate + L-Glutamine + 2 H+ + 2 Reduced-ferredoxins
3-cyanoalanine hydratase (4.2.1.65)
  genes: cassava4.1_008964m, cassava4.1_010906m, cassava4.1_009445m
  L-Asparagine <=> H2O + L-3-Cyanoalanine

PlantSEED subsystem: Glutamine, glutamate, aspartate, asparagine metabolism.
Class: Amino acids
MetaCyc pathways covered: L-arginine degradation I (arginase pathway); L-asparagine biosynthesis I; L-aspartate biosynthesis; cyanide detoxification I; L-glutamate biosynthesis IV; L-glutamate biosynthesis III; L-glutamate biosynthesis V; L-glutamine biosynthesis III